EMBL GEMs Bacillus ndiopicus: Nucleotide Metabolism
Organism: Bacillus ndiopicus
4 reactions and 4 genes.
The model file names no subsystems; reactions are grouped by the subsystem or pathway that their identifiers have in BiGG, VMH, KEGG or MetaCyc, so a group may be only a fragment of its pathway.

- AMP + Inorganic triphosphate <=> ADP + Diphosphate in the cytosol. Adenylate kinase (Inorganic triphosphate) (EC 2.7.4.3), encoded by WP_042478659.1.
- CMP + H+ + H2O => Ammonium + UMP in the cytosol. CMP deaminase (EC 3.5.4.12), encoded by WP_042478153.1.
- ATP + Ammonium + UTP => ADP + CTP + 2 H+ + Phosphate in the cytosol. CTP synthase  NH3 (EC 6.3.4.2), encoded by WP_042470794.1.
- H+ + H2O + 5-Methylcytosine <=> Ammonium + Thymine in the cytosol. 5-Methylcytosine aminohydrolase (EC 3.5.4.1), encoded by WP_042479268.1.